Amino Acid Metabolism in Kitasatospora azatica KCTC 9699
Subsystem of EMBL GEMs Kitasatospora azatica KCTC 9699, a genome-scale metabolic model of Kitasatospora azatica KCTC 9699. It holds 3 reactions and 7 genes.
The model file names no subsystems; reactions are grouped by the subsystem or pathway that their identifiers have in BiGG, VMH, KEGG or MetaCyc, so a group may be only a fragment of its pathway.

reaction | equation | compartment | EC | gene rule | PMID
L-alanine dehydrogenase | L-Alanine + H2O + Nicotinamide adenine dinucleotide → H+ + Nicotinamide adenine dinucleotide - reduced + Ammonium + Pyruvate | cytosol | 1.4.1.1 | WP_035841647.1 or WP_083975972.1 | -
Ornithine transacetylase | N2-Acetyl-L-ornithine + L-Glutamate ⇌ N-Acetyl-L-glutamate + Ornithine | cytosol | 2.3.1.35 | WP_035843168.1 or WP_051971189.1 or WP_083976602.1 | -
Phenylacetate-CoA ligase (indoleacetate) | ATP + Coenzyme A + Indole 3 acetate → AMP + Diphosphate + S-2-(indol-3-yl)acetyl-CoA | cytosol | - | WP_035844374.1 or WP_035844376.1 | -

Genes: WP_035841647.1, WP_083975972.1, WP_035843168.1, WP_051971189.1, WP_083976602.1, WP_035844374.1, WP_035844376.1